Serine biosynthesis in Pulveribacter suum SC2-7

Genome GCF_003013695.1 (Betaproteobacteria); 4 of 4 orthologous groups present.

- SerA, Phosphoglycerate dehydrogenase (COG0111; EC 1.1.1.95): C7H73_RS04010 (WP_106845466.1, 306 aa), C7H73_RS10670 (WP_106846629.1, 335 aa), C7H73_RS13730 (WP_106847163.1, 409 aa)
- SerC, Phosphoserine aminotransferase (COG1932; EC 2.6.1.52): C7H73_RS10000 (WP_106846508.1, 369 aa)
- SerB, Phosphoserine phosphatase (COG0560; EC 3.1.3.3): C7H73_RS06460 (WP_106845904.1, 236 aa), C7H73_RS09760 (WP_106846467.1, 238 aa)
- GlyA, Glycine/serine hydroxymethyltransferase (COG0112; EC 2.1.2.1): C7H73_RS11705 (WP_106846803.1, 414 aa)
